L-leucine biosynthesis in Spiribacter curvatus

Class: Amino-acid biosynthesis. Proteins placed by automatic annotation (unreviewed entries).

Sub-pathway: L-leucine from 3-methyl-2-oxobutanoate
Step 1 of 4: 2-isopropylmalate synthase (EC 2.3.3.13). Genes: leuA (SPICUR_02670, U5T292)
  3-methyl-2-oxobutanoate + acetyl-CoA + H2O = (2S)-2-isopropylmalate + CoA + H(+) [RHEA:21524]
Step 2 of 4: 3-isopropylmalate dehydratase (EC 4.2.1.33). Genes: leuC (SPICUR_07255, U5T4E4), leuD (SPICUR_07250, U5T7Q1)
  (2R,3S)-3-isopropylmalate = (2S)-2-isopropylmalate [RHEA:32287]
Step 3 of 4: 3-isopropylmalate dehydrogenase (EC 1.1.1.85). Genes: leuB (SPICUR_07245, U5T834)
  (2R,3S)-3-isopropylmalate + NAD(+) = 4-methyl-2-oxopentanoate + CO2 + NADH [RHEA:32271]
Step 4 of 4: branched-chain-amino-acid transaminase (EC 2.6.1.42). Genes: ilvE (SPICUR_00565, U5T172)
  L-isoleucine + 2-oxoglutarate = (S)-3-methyl-2-oxopentanoate + L-glutamate [RHEA:24801]
  L-leucine + 2-oxoglutarate = 4-methyl-2-oxopentanoate + L-glutamate [RHEA:18321]
  L-valine + 2-oxoglutarate = 3-methyl-2-oxobutanoate + L-glutamate [RHEA:24813]
